# Phosphonate and phosphinate metabolism - Vagococcus penaei
KEGG pathway vpi00440
Organism: Vagococcus penaei (Prokaryotes > Bacteria > Bacilli > Vagococcus)
Projected from a reference pathway through KEGG orthologs, so not all of it need apply to this organism.
Class: Metabolism > Metabolism of other amino acids

Reactions
Methylphosphonate => alpha-D-Ribose 1-methylphosphonate 5-triphosphate. ATP + Methylphosphonate <=> alpha-D-Ribose 1-methylphosphonate 5-triphosphate + Adenine (R10185, EC 2.7.8.37). Catalysed by alpha-D-ribose 1-methylphosphonate 5-triphosphate synthase subunit PhnL: BW732_08200; alpha-D-ribose 1-methylphosphonate 5-triphosphate synthase subunit PhnI: BW732_08180; alpha-D-ribose 1-methylphosphonate 5-triphosphate synthase subunit PhnH: BW732_08175; alpha-D-ribose 1-methylphosphonate 5-triphosphate synthase subunit PhnG: BW732_08170.
alpha-D-Ribose 1-methylphosphonate 5-triphosphate => alpha-D-Ribose 1-methylphosphonate 5-phosphate. alpha-D-Ribose 1-methylphosphonate 5-triphosphate + H2O <=> alpha-D-Ribose 1-methylphosphonate 5-phosphate + Diphosphate (R10186, EC 3.6.1.63). Catalysed by alpha-D-ribose 1-methylphosphonate 5-triphosphate diphosphatase: BW732_08195.
alpha-D-Ribose 1-methylphosphonate 5-phosphate => Methane + alpha-D-Ribose 1,2-cyclic phosphate 5-phosphate. alpha-D-Ribose 1-methylphosphonate 5-phosphate + S-Adenosyl-L-methionine + Reduced acceptor <=> alpha-D-Ribose 1,2-cyclic phosphate 5-phosphate + Methane + L-Methionine + 5'-Deoxyadenosine + Acceptor (R10204, EC 4.7.1.1). Catalysed by alpha-D-ribose 1-methylphosphonate 5-phosphate C-P lyase: BW732_08185.
alpha-D-Ribose 1,2-cyclic phosphate 5-phosphate => D-Ribose 2,5-bisphosphate. alpha-D-Ribose 1,2-cyclic phosphate 5-phosphate + H2O <=> D-Ribose 2,5-bisphosphate (R10972, EC 3.1.4.57). Catalysed by phosphoribosyl 1,2-cyclic phosphate 1,2-diphosphodiesterase: BW732_08205.
D-Ribose 2,5-bisphosphate => D-Ribose 5-phosphate. D-Ribose 2,5-bisphosphate + H2O <=> D-Ribose 5-phosphate + Orthophosphate (R10973, EC 3.1.4.57). Catalysed by phosphoribosyl 1,2-cyclic phosphate 1,2-diphosphodiesterase: BW732_08205.
